Organism: Rivibacter subsaxonicus. Proteins placed by automatic annotation (unreviewed entries).

Sub-pathway: acetoacetate and fumarate from L-phenylalanine
Step 1 of 6: phenylalanine 4-monooxygenase (EC 1.14.16.1). Genes: EV670_1235 (A0A4Q7VVL3)
  (6R)-L-erythro-5,6,7,8-tetrahydrobiopterin + L-phenylalanine + O2 = (4aS,6R)-4a-hydroxy-L-erythro-5,6,7,8-tetrahydrobiopterin + L-tyrosine [RHEA:20273]

Not placed at a step:
Other members. Genes: EV670_0502 (A0A4Q7W0R2)

Pathway: L-phenylalanine degradation (amino-acid degradation) in Rivibacter subsaxonicus.
